Amino sugar and nucleotide sugar metabolism in Cynoglossus semilaevis
Subsystem of 244447 (GEMsforTrophicLevels), a genome-scale metabolic model of Cynoglossus semilaevis. It holds 38 reactions and 32 genes.

- 2 chitin-component + H2O → chitobiose in the extracellular. HMR_3986, encoded by LOC103386513. PMID 17267599.
- chitobiose + H2O → 2 N-acetylglucosamine in the lysosome. HMR_3988 (EC 3.2.1.52), encoded by hexd or hexb. PMID 10481922, 2423070, 6219664, 758959.
- H+ + UDP-glucuronate → CO2 + UDP-xylose in the endoplasmic reticulum. UDP-D-Glucuronate Carboxy-Lyase (UDP-D-Xylose-Forming) (EC 4.1.1.35), encoded by uxs1. PMID 11877387.
- ATP + glucosamine → ADP + glucosamine-6-phosphate + H+ in the cytosol. HMR_4494 (EC 2.7.1.1), encoded by LOC103397466 or LOC103379131 or LOC103379132 or LOC103397269 or ENSCSEG00000016497 or gck or LOC103383177. PMID 16906315, 7061426, 7150652, 8717435.
- glucosamine-6-phosphate + H2O → fructose-6-phosphate + H+ + NH3 in the cytosol. HMR_4299 (EC 3.5.99.6), encoded by LOC103391195 or gnpda1. PMID 10481053, 12965206, 14484386, 7577655.
- fructose-6-phosphate + glutamine → glucosamine-6-phosphate + glutamate in the cytosol. HMR_4300 (EC 2.6.1.16), encoded by gfpt2 or ENSCSEG00000013542 or ENSCSEG00000013555 or gfpt1. PMID 10806197, 1247594.
- acetyl-CoA + glucosamine-6-phosphate → CoA + H+ + N-acetylglucosamine-6-phosphate in the cytosol. HMR_4628 (EC 2.3.1.4), encoded by gnpnat1. PMID 10777580, 13428743, 2390284.
- H2O + N-acetylglucosamine-6-phosphate → acetate + glucosamine-6-phosphate in the cytosol. HMR_4629 (EC 3.5.1.25), encoded by amdhd2.
- N-acetylglucosamine-6-phosphate → N-acetylglucosamine-1-phosphate in the cytosol. HMR_4631 (EC 5.4.2.3), encoded by pgm3. PMID 11004509, 1149741.
- H+ + N-acetylglucosamine-1-phosphate + UTP → PPi + UDP-N-acetylglucosamine in the cytosol. HMR_4158 (EC 2.7.7.23), encoded by uap1 or uap1l1. PMID 6303311.
- UDP-N-acetyl-D-galactosamine ⇌ UDP-N-acetylglucosamine in the cytosol. HMR_4159 (EC 5.1.3.7), encoded by gale. PMID 11841944, 2820646, 656081.
- H2O + UDP-N-acetylglucosamine → H+ + N-acetyl-D-mannosamine + UDP in the cytosol. HMR_4526 (EC 5.1.3.14), encoded by gne. PMID 10431835, 15748884, 3740419, 4337336, 5063602, 5417402, 9305887, 9305888.
- N-acetyl-D-mannosamine ⇌ N-acetylglucosamine in the cytosol. HMR_4527 (EC 5.1.3.8), encoded by renbp. PMID 10502668, 11098137, 3977862, 3995085, 6303311, 9990133.
- ATP + N-acetylglucosamine → ADP + H+ + N-acetylglucosamine-6-phosphate in the cytosol. HMR_4524 (EC 2.7.1.59), encoded by nagk. PMID 10824116, 9523722.
- ATP + N-acetyl-D-mannosamine → ADP + H+ + N-acetylmannosamine-6-phosphate in the cytosol. HMR_4528 (EC 2.7.1.60), encoded by gne. PMID 10431835, 6303311.
- H2O + N-acetylmannosamine-6-phosphate + PEP → N-acetylneuraminate-9-phosphate + Pi in the cytosol. HMR_4529 (EC 2.5.1.56, 2.5.1.57), encoded by LOC103384124 or LOC103384125. PMID 10749855, 11886839, 3977862, 6093772.
- H2O + N-acetylneuraminate-9-phosphate → N-acetylneuraminate + Pi in the cytosol. HMR_4530 (EC 3.1.3.29), encoded by nanp. PMID 16237198, 6093772, 6651781.
- H+ + N-acetylneuraminate + NADH + O2 → H2O + NAD+ + neungc in the cytosol. HMR_4531 (EC 1.14.18.2), no gene assigned. PMID 11522391, 12192086.
- CMP-neuNGc + PPi ⇌ CTP + neungc in the cytosol. HMR_4532 (EC 2.7.7.43), encoded by cmasa. PMID 1577759, 422125, 4288894, 4803836, 9689047.
- CTP + N-acetylneuraminate → CMP-N-acetylneuraminate + PPi in the cytosol. HMR_8377 (EC 2.7.7.43), encoded by cmasa.
- N-acetyl-D-mannosamine + pyruvate ⇌ N-acetylneuraminate in the cytosol. HMR_8373, encoded by npl.
- H2O + UDP-N-acetylglucosamine → H+ + N-acetyl-D-mannosamine + UDP in the endoplasmic reticulum. HMR_4525 (EC 5.1.3.14), encoded by gne. PMID 10431835, 15748884, 3740419, 4337336, 5063602, 5417402, 9305887, 9305888.
- CMP-neuNGc + H2O + NAD+ → CMP-N-acetylneuraminate + H+ + NADH + O2 in the cytosol. HMR_4533 (EC 1.14.18.2), no gene assigned. PMID 11211935, 2249689, 8112313.
- CMP-neuNGc + H2O + NADP+ → CMP-N-acetylneuraminate + H+ + NADPH + O2 in the cytosol. HMR_4534 (EC 1.14.18.2), no gene assigned. PMID 10052592, 1964451, 2249689.
- CMP-N-acetylneuraminate + PPi ⇌ CTP + N-acetylneuraminate in the nucleus. HMR_4536 (EC 2.7.7.43), encoded by cmasa. PMID 6084482, 9689047.
- dTTP + glucose-1-phosphate + H+ → dTDP-glucose + PPi in the cytosol. HMR_7696, no gene assigned.
- dTDP-glucose → 4,6-dideoxy-4-oxo-dTDP-D-glucose + H2O in the cytosol. HMR_7697 (EC 4.2.1.46), encoded by tgds.
- 4,6-dideoxy-4-oxo-dTDP-D-glucose → dTDP-4-dehydro-6-deoxy-L-mannose in the cytosol. HMR_8674, no gene assigned.
- dTDP-4-dehydro-6-deoxy-L-mannose + H+ + NADPH → dTDP-6-deoxy-L-mannose + NADP+ in the cytosol. HMR_8675, no gene assigned.
- dTDP-galactose ⇌ dTDP-glucose in the cytosol. HMR_7698 (EC 5.1.3.2), encoded by gale.
- ATP + N-acetylgalactosamine → ADP + H+ + N-acetylgalactosamine-1-phosphate in the cytosol. HMR_8366, no gene assigned.
- H+ + N-acetylgalactosamine-1-phosphate + UTP → PPi + UDP-N-acetyl-D-galactosamine in the cytosol. HMR_8368, no gene assigned.
- ITP + N-acetylgalactosamine → H+ + IDP + N-acetylgalactosamine-1-phosphate in the cytosol. HMR_8367, no gene assigned.
- H2O + mannose-6-phosphate + PEP → 3-deoxy-D-glycero-D-galacto-2-nonulosonic acid-9-phosphate + Pi in the cytosol. HMR_8371, encoded by LOC103384124 or LOC103384125.
- 3-deoxy-D-glycero-D-galacto-2-nonulosonic acid-9-phosphate + H2O → 3-deoxy-D-glycero-D-galacto-2-nonulosonic acid + Pi in the cytosol. HMR_8372, no gene assigned.
- chitin-component + H2O → N-acetylglucosamine in the cytosol. HMR_8375 (EC 3.2.1.14), encoded by LOC103386513.
- H+ + UDP-glucuronate → CO2 + UDP-xylose in the Golgi apparatus. HMR_8672 (EC 4.1.1.35), encoded by uxs1.
- ATP + glucuronate ⇌ ADP + D-glucuronate 1-phosphate in the cytosol. ATP:D-glucuronate 1-phosphotransferase (EC 2.7.1.43), no gene assigned.